Amino acid metabolism > biosynthesis > glutamate family > glutamate-derived amino acids > arginine
Zoysia japonica ssp. nagirizaki, MapMan bin assignment (PLAZA 5.0)

Identifier: 4.1.1.1.2
Parent bin: Amino acid metabolism > biosynthesis > glutamate family > glutamate-derived amino acids
Child terms with annotated genes: Amino acid metabolism > biosynthesis > glutamate family > glutamate-derived amino acids > arginine > carbamoyl phosphate synthetase heterodimer (3); Amino acid metabolism > biosynthesis > glutamate family > glutamate-derived amino acids > arginine > ornithine carbamoyltransferase (1); Amino acid metabolism > biosynthesis > glutamate family > glutamate-derived amino acids > arginine > argininosuccinate synthetase (2); Amino acid metabolism > biosynthesis > glutamate family > glutamate-derived amino acids > arginine > argininosuccinate lyase (1)

Amino acid metabolism > biosynthesis > glutamate family > glutamate-derived amino acids > arginine > carbamoyl phosphate synthetase heterodimer (3):
Zjn_sc00007.1.g07260.1.am.mkhc, Zjn_sc00021.1.g01460.1.sm.mkhc, Zjn_sc00022.1.g03770.1.sm.mkhc

Amino acid metabolism > biosynthesis > glutamate family > glutamate-derived amino acids > arginine > ornithine carbamoyltransferase (1):
- Zjn_sc00007.1.g07560.1.sm.mkhc

Amino acid metabolism > biosynthesis > glutamate family > glutamate-derived amino acids > arginine > argininosuccinate synthetase (2):
Zjn_sc00010.1.g03190.1.am.mkhc, Zjn_sc00151.1.g00180.1.sm.mkhc

Amino acid metabolism > biosynthesis > glutamate family > glutamate-derived amino acids > arginine > argininosuccinate lyase (1):
- Zjn_sc00003.1.g02860.1.sm.mkhc
